2-deoxy-D-ribose 1-phosphate degradation in Arachidicoccus soli

Class: Carbohydrate degradation. Proteins placed by automatic annotation (unreviewed entries).

Sub-pathway: D-glyceraldehyde 3-phosphate and acetaldehyde from 2-deoxy-alpha-D-ribose 1-phosphate
Step 2 of 2: deoxyribose-phosphate aldolase (EC 4.1.2.4). Genes: deoC (D6B99_02620, A0A386HLV6)
  2-deoxy-D-ribose 5-phosphate = D-glyceraldehyde 3-phosphate + acetaldehyde [RHEA:12821]
